Protein export - Herbiconiux salviae
KEGG pathway hea03060
Organism: Herbiconiux salviae (Prokaryotes > Bacteria > Actinomycetota > Herbiconiux)
Genes are placed on KEGG's reference pathway by orthology. The organism may not use every step.
Class: Genetic Information Processing > Folding, sorting and degradation

The protein export is the active transport of proteins from the cytoplasm to the exterior of the cell, or to the periplasmic compartment in Gram-negative bacteria. The sec dependent pathway is the general protein export system that transports newly synthesized proteins into or across the cell membrane. The translocation channel is formed from a conserved trimeric membrane protein complex, called the Sec61/SecY complex. The twin-arginine translocation (Tat) pathway is another protein transport system that transports folded proteins in bacteria, archaea, and chloroplasts. Many Tat systems comprise three functionally different membrane proteins, TatA, TatB, and TatC, but TatA and TatE seem to have overlapping functions, with TatA having by far the more important role.

Genes:
  secY (HL652_01265): preprotein translocase subunit SecY [K03076]
  secE (HL652_14410): preprotein translocase subunit SecE [K03073]
  secG (HL652_07880): preprotein translocase subunit SecG [K03075]
  secD (HL652_08270): protein translocase subunit SecD [K03072]
  secF (HL652_08265): protein translocase subunit SecF [K03074]
  yajC (HL652_08275): preprotein translocase subunit YajC [K03210]
  HL652_10865: membrane protein insertase YidC [K03217]
  yidC (HL652_18840): membrane protein insertase YidC [K03217]
  secA2 (HL652_08585): accessory Sec system translocase SecA2 [K03070; EC 7.4.2.8]
  secA (HL652_12645): preprotein translocase subunit SecA [K03070; EC 7.4.2.8]
  ffh (HL652_03835): signal recognition particle protein [K03106; EC 3.6.5.4]
  ffs (HL652_14010): signal recognition particle sRNA small type [K01983]
  ftsY (HL652_03785): signal recognition particle-docking protein FtsY [K03110]
  tatA (HL652_07615): Sec-independent protein translocase subunit TatA [K03116]
  HL652_11875: hypothetical protein [K03116]
  tatA (HL652_13805): Sec-independent protein translocase subunit TatA [K03116]
  HL652_17095: twin-arginine translocase TatA/TatE family subunit [K03116]
  tatC (HL652_07610): twin-arginine translocase subunit TatC [K03118]
  lepB (HL652_03885): signal peptidase I [K03100; EC 3.4.21.89]
  lepB (HL652_13800): signal peptidase I [K03100; EC 3.4.21.89]
  lspA (HL652_06660): signal peptidase II [K03101; EC 3.4.23.36]
  HL652_09655: signal peptidase I [K13280; EC 3.4.21.89]
